EMBL GEMs Robiginitalea biformata HTCC2501: Threonine and Lysine Metabolism
Organism: Robiginitalea biformata HTCC2501
11 reactions and 14 genes.
The model file names no subsystems; reactions are grouped by the subsystem or pathway that their identifiers have in BiGG, VMH, KEGG or MetaCyc, so a group may be only a fragment of its pathway.

1. Aspartate kinase, EC 2.7.2.4
   L-Aspartate + ATP <-> 4-Phospho-L-aspartate + ADP  (cytosol)
   Genes: WP_015753000.1 or WP_015754555.1

2. Aspartate-semialdehyde dehydrogenase, EC 1.2.1.11
   L-Aspartate 4-semialdehyde + NADP+ + Phosphate <-> 4-Phospho-L-aspartate + H+ + NADPH  (cytosol)
   Genes: WP_015753463.1

3. L-allo-threonine dehydrogenase, EC 1.1.1.381
   L-Allo-threonine + NADP+ <-> L-2-Amino-3-oxobutanoate + H+ + NADPH  (cytosol)
   Genes: WP_041327483.1

4. Homoserine dehydrogenase (NADPH), EC 1.1.1.3
   L-Homoserine + NADP+ <-> L-Aspartate 4-semialdehyde + H+ + NADPH  (cytosol)
   Genes: WP_015754555.1

5. Dihydrodipicolinate synthase
   L-Aspartate 4-semialdehyde + Pyruvate -> 2,3-Dihydrodipicolinate + H+ + 2 H2O  (cytosol)
   Genes: WP_015755168.1 or WP_015755365.1

6. Succinyl-diaminopimelate desuccinylase, EC 3.5.1.18
   H2O + N-Succinyl-LL-2,6-diaminoheptanedioate -> LL-2,6-Diaminoheptanedioate + Succinate  (cytosol)
   Genes: WP_015753719.1 or WP_015754106.1

7. Diaminopimelate epimerase, EC 5.1.1.7
   LL-2,6-Diaminoheptanedioate <-> Meso-2,6-Diaminoheptanedioate  (cytosol)
   Genes: WP_015755187.1

8. Diaminopimelate decarboxylase, EC 4.1.1.20
   Meso-2,6-Diaminoheptanedioate + H+ -> CO2 + L-Lysine  (cytosol)
   Genes: WP_015754243.1

9. Succinyldiaminopimelate transaminase, EC 2.6.1.17
   2-Oxoglutarate + N-Succinyl-LL-2,6-diaminoheptanedioate <-> L-Glutamate + N-Succinyl-2-L-amino-6-oxoheptanedioate  (cytosol)
   Genes: WP_015755805.1

10. Tetrahydrodipicolinate succinylase, EC 2.3.1.117
   H2O + Succinyl-CoA + 2,3,4,5-Tetrahydrodipicolinate -> CoA + N-Succinyl-2-L-amino-6-oxoheptanedioate  (cytosol)
   Genes: WP_015753819.1 or WP_015754266.1

11. Threonine synthase, EC 4.2.3.1
   H2O + O-Phospho-L-homoserine -> Phosphate + L-Threonine  (cytosol)
   Genes: WP_015754553.1